AGORA2 Haemophilus haemolyticus HK386: Exchange/demand reaction
Organism: Haemophilus haemolyticus HK386
137 reactions and 110 genes.
Reactions are grouped by the subsystem they have in other AGORA2 strains.

1. Demand for ATP, Cytosolic
   ATP + Water -> ADP + proton + hydrogenphosphate  (cytoplasm)

2. DNA replication
   -> DNA replication  (cytoplasm)
   Genes: (WP_005645816.1 or HMPREF1053_RS04100) and HMPREF1053_RS01465 and HMPREF1053_RS03190 and HMPREF1053_RS05900 and (WP_005644977.1 or HMPREF1053_RS06510) and HMPREF1053_RS03580 and unknown genes and (HMPREF1053_RS08340 or WP_005643943.1) and HMPREF1053_RS00205 and HMPREF1053_RS03765 and (HMPREF1053_RS06595 or WP_005644589.1) and unknown gene and HMPREF1053_RS06740 and unknown gene and HMPREF1053_RS03185 and HMPREF1053_RS02175 and HMPREF1053_RS06890 and WP_032826586.1 and unknown gene and HMPREF1053_RS05905 and unknown gene and (HMPREF1053_RS01630 or WP_005646481.1)

3. Protein biosynthesis
   -> Protein biosynthesis  (cytoplasm)
   Genes: HMPREF1053_RS07005 and HMPREF1053_RS03850 and HMPREF1053_RS00825 and HMPREF1053_RS07425 and HMPREF1053_RS06970 and HMPREF1053_RS07110 and HMPREF1053_RS08320 and HMPREF1053_RS07175 and unknown gene and HMPREF1053_RS07075 and HMPREF1053_RS07080 and HMPREF1053_RS01020 and HMPREF1053_RS06225 and HMPREF1053_RS06365 and HMPREF1053_RS03275 and HMPREF1053_RS01240 and HMPREF1053_RS08220 and HMPREF1053_RS03880 and HMPREF1053_RS08215 and HMPREF1053_RS07085 and HMPREF1053_RS02315 and HMPREF1053_RS07050 and HMPREF1053_RS06500 and HMPREF1053_RS07455 and HMPREF1053_RS06980 and HMPREF1053_RS03570 and HMPREF1053_RS05500 and unknown gene and HMPREF1053_RS04735 and HMPREF1053_RS07015 and HMPREF1053_RS07045 and HMPREF1053_RS07105 and HMPREF1053_RS02875 and HMPREF1053_RS02665 and HMPREF1053_RS03195 and HMPREF1053_RS03865 and HMPREF1053_RS08415 and HMPREF1053_RS03280 and HMPREF1053_RS06035 and HMPREF1053_RS05605 and HMPREF1053_RS08175 and HMPREF1053_RS04435 and HMPREF1053_RS07120 and HMPREF1053_RS06270 and HMPREF1053_RS03525 and HMPREF1053_RS08195 and HMPREF1053_RS0108575 and HMPREF1053_RS01680 and HMPREF1053_RS07010 and HMPREF1053_RS04875 and HMPREF1053_RS06975 and HMPREF1053_RS07000 and HMPREF1053_RS07600 and HMPREF1053_RS06030 and HMPREF1053_RS07020 and unknown gene and HMPREF1053_RS08180 and HMPREF1053_RS07060 and HMPREF1053_RS08345 and HMPREF1053_RS00810 and HMPREF1053_RS0108585 and HMPREF1053_RS06990 and HMPREF1053_RS07100 and HMPREF1053_RS06275 and HMPREF1053_RS08330 and HMPREF1053_RS07055 and (HMPREF1053_RS08240 or WP_005644000.1) and HMPREF1053_RS08325 and HMPREF1053_RS07040 and HMPREF1053_RS07095 and HMPREF1053_RS01380 and HMPREF1053_RS07065 and HMPREF1053_RS03885 and HMPREF1053_RS07070 and HMPREF1053_RS06995 and HMPREF1053_RS06985 and unknown gene

4. RNA transcription
   -> RNA transcription  (cytoplasm)
   Genes: unknown genes and HMPREF1053_RS08430 and (WP_032803246.1 or HMPREF1053_RS0108660) and HMPREF1053_RS03860 and unknown gene and HMPREF1053_RS05840 and (HMPREF1053_RS06130 or WP_005645077.1) and (WP_005643928.1 or HMPREF1053_RS08335) and (HMPREF1053_RS01835 or WP_005646354.1) and HMPREF1053_RS07115 and HMPREF1053_RS08425 and HMPREF1053_RS05520

Boundary reactions, cytoplasm, leaves the system: 4-Hydroxy-benzyl alcohol; 5-deoxyribose; S-Adenosyl-4-methylthio-2-oxobutanoate; Sodium; Biotin; 5-Deoxyadenosine.

Boundary reactions, cytoplasm, both ways: 4,5-dihydroxy-2,3-pentanedione; Produced biomass; Sulfur.

Boundary reactions, extracellular, both ways: meso-2,6-Diaminoheptanedioate; L-dopa; 5-Fluorouracil; 7-Aminoclonazepam; chenodeoxycholate; Acetate; N-acetyl-D-glucosamine; Adenosylcobalamin; L-alanyl-L-aspartate; L-alanyl-L-glutamine; L-alanyl-L-glutamate; L-alanylglycine; L-alanyl-L-histidine; L-alanyl-L-leucine; L-alanyl-L-threonine; 7-Amino Nitrozepam; Arbutin; L-arginine; L-asparagine; L-aspartate; calcium(2+); Cob(I)alamin; Cob(II)alamin; Cadmium; L-cysteinylglycine; Chloramphenicol; Cholate; Chloride; Carbon dioxide; Co2+; Cu2+; Clonazepam; Gemcitabine; 2,2-Difluorodeoxyuridine; glycochenodeoxycholate; Dopamine; 2-deoxy-D-ribose; 5-Fluorocytosine; Fe3+; Formate; D-Fructose; Fumarate; D-Galactose; galactitol; D-Glucosamine; glycolaldehyde; glycocholate; D-glucose; L-glutamate; Glycine; Glycyl-L-asparagine; Glycyl-L-aspartate; Glycerol; Glycerol 3-phosphate; Gly-Cys; Glycyl-L-glutamine; Glycyl-L-glutamate; Glycylleucine; Glycyl-L-methionine; Glycylphenylalanine; Glycylproline; Glycyl-L-tyrosine; proton; Water; Hexadecanoate (n-C16:0); L-histidine; L-isoleucine; potassium; D-lactate; L-lactate; L-leucine; L-malate; Maltose; D-Mannose; methanol; D-Methionine; L-methionine; L-methionyl-L-alanine; L-methionine-R-sulfoxide; L-Methionine Sulfoxide; magnesium; Mn2+; D-Mannitol; Menaquinone 8; Nitrous oxide; Sodium; Nitrosochloramphenicol; Ammonium; NMN; Nitric oxide; Nitrite; Nitrate; Nitrazepam, Benzalin, Neozepam; O2; octadecanoate (n-C18:0); Ornithine; Protoheme; hydrogenphosphate; Pimelate; (R)-Pantothenate; Diphosphate; Phenylpropanoate; L-proline; Putrescine; D-ribose; Salicin; D-glucitol; L-serine; Siroheme; sulfate; Spermidine; Succinate; Sucrose; Taurine; taurocholate; taurochenodeoxycholate; Thiamin; Trehalose; L-tryptophan; tetradecanoate (n-C14:0); L-tyrosine; uracil; L-valine; Zinc.